A KEGG organism pathway
Organism: Pseudomonas batumici (Prokaryotes > Bacteria > other Gammaproteobacteria > Pseudomonas)
Derived from the reference map by orthology, which does not show that the pathway is active here.
Only part of this genome's gene assignments is listed here.

Reactions:
Nitrite => Ammonia. Ammonia + 3 NAD+ + 2 H2O <=> Nitrite + 3 NADH + 3 H+ (R00787, EC 1.7.1.15). Catalysed by nitrite reductase (NADH) large subunit: nirB (NUH87_25830); nitrite reductase (NADH) small subunit: nirD (NUH87_25835).
Ammonia => L-Glutamine. ATP + L-Glutamate + Ammonia <=> ADP + Orthophosphate + L-Glutamine (R00253, EC 6.3.1.2). Catalysed by glutamine synthetase: NUH87_16085, NUH87_24200.
L-Glutamate <=> Ammonia. L-Glutamate + NADP+ + H2O <=> 2-Oxoglutarate + Ammonia + NADPH + H+ (R00248, EC 1.4.1.13). Catalysed by glutamate synthase (NADPH) large chain: gltB (NUH87_15200).
L-Glutamine => L-Glutamate. 2 L-Glutamate + NADP+ <=> L-Glutamine + 2-Oxoglutarate + NADPH + H+ (R00114, EC 1.4.1.13). Catalysed by glutamate synthase (NADPH) large chain: gltB.
HCO3- + Cyanate => Carbamate. Cyanate + H+ + HCO3- <=> CO2 + Carbamate (R03546, EC 4.2.1.104). Catalysed by cyanate lyase: cynS (NUH87_10125).

This pathway is Nitrogen metabolism - Pseudomonas batumici.
KEGG pathway pbam00910
Class: Metabolism > Energy metabolism
